L-valine biosynthesis in Microcella alkalica

Class: Amino-acid biosynthesis. Proteins placed by automatic annotation (unreviewed entries).

Sub-pathway: L-valine from pyruvate
Step 1 of 4: acetolactate synthase (EC 2.2.1.6). Genes: FHX53_000055 (A0A839E2A5), FHX53_000054 (A0A839E3W6)
  2 pyruvate + H(+) = (2S)-2-acetolactate + CO2 [RHEA:25249]
Step 2 of 4: ketol-acid reductoisomerase (NADP(+)) (EC 1.1.1.86); ketol-acid reductoisomerase [NAD(P)(+)] (EC 1.1.1.383). Genes: ilvC (FHX53_000056, A0A839E7V0)
  (2R)-2,3-dihydroxy-3-methylbutanoate + NADP(+) = (2S)-2-acetolactate + NADPH + H(+) [RHEA:22068]
  (2R,3R)-2,3-dihydroxy-3-methylpentanoate + NADP(+) = (S)-2-ethyl-2-hydroxy-3-oxobutanoate + NADPH + H(+) [RHEA:13493]
Step 3 of 4: dihydroxy-acid dehydratase (EC 4.2.1.9). Genes: ilvD (FHX53_000053, A0A839E1C0)
  (2R,3R)-2,3-dihydroxy-3-methylpentanoate = (S)-3-methyl-2-oxopentanoate + H2O [RHEA:27694]
  (2R)-2,3-dihydroxy-3-methylbutanoate = 3-methyl-2-oxobutanoate + H2O [RHEA:24809]
Step 4 of 4: branched-chain-amino-acid transaminase (EC 2.6.1.42). Genes: FHX53_000068 (A0A839E8H3)
  L-isoleucine + 2-oxoglutarate = (S)-3-methyl-2-oxopentanoate + L-glutamate [RHEA:24801]
  L-valine + 2-oxoglutarate = 3-methyl-2-oxobutanoate + L-glutamate [RHEA:24813]
  L-leucine + 2-oxoglutarate = 4-methyl-2-oxopentanoate + L-glutamate [RHEA:18321]
